Galactose metabolism in Brachypteracias leptosomus

Class: Carbohydrate metabolism. Proteins placed by automatic annotation (unreviewed entries).

Member: aldose 1-epimerase (EC 5.1.3.3). Genes: Galm (BRALEP_R07264, A0A7L2W4Y5)
  alpha-D-glucose = beta-D-glucose [RHEA:10264]
  alpha-D-galactose = beta-D-galactose [RHEA:28675]
Member: UDP-glucose--hexose-1-phosphate uridylyltransferase (EC 2.7.7.12). Genes: Galt (BRALEP_R10731, A0A7L2V6V1)
  alpha-D-galactose 1-phosphate + UDP-alpha-D-glucose = alpha-D-glucose 1-phosphate + UDP-alpha-D-galactose [RHEA:13989]
Member: UDP-glucose 4-epimerase (EC 5.1.3.2); UDP-N-acetylglucosamine 4-epimerase (EC 5.1.3.7). Genes: Gale (BRALEP_R11866, A0A7L2VUX8)
  UDP-alpha-D-glucose = UDP-alpha-D-galactose [RHEA:22168]
  UDP-N-acetyl-alpha-D-glucosamine = UDP-N-acetyl-alpha-D-galactosamine [RHEA:20517]
